Organism: Dioscorea dumetorum
Source: MapMan bin assignment (PLAZA 5.0)

Factor (2):
DDU689G0302, DDU407G0023

RDR2-polymerase accessory protein (2):
DDU110G0003, DDU256G0756

De novo methylase (3):
DDU500G0221, DDU253G0017, DDU506G0291

SiRNA-integrating factor (7):
DDU158G0004, DDU160G0010, DDU162G0008, DDU256G0477, DDU433G0024, DDU719G0008, DDU720G0003

Accessory complex (4):
DDU211G0003, DDU274G0144, DDU444G0098, DDU521G0281

Non-canonical (1):
DDU637G0070

Downstream SUVH-DNAJ reader complex (7):
DDU059G0276, DDU196G0003, DDU226G0004, DDU272G0449, DDU477G0086, DDU613G0203, DDU769G0006

Auxiliary factor (12):
DDU011G0009 DDU014G0033 DDU047G0027 DDU123G0023 DDU252G0016 DDU352G0013 DDU365G0001 DDU512G0392 DDU550G0153 DDU606G0036 DDU613G0449 DDU613G0466

Stabilization factor (2):
DDU466G0019 DDU556G0356

Regulatory protein (5):
DDU467G0016, DDU500G0349, DDU059G0384, DDU550G0156, DDU256G0446

Polymerase-V auxiliary factor (1):
DDU117G0002

Polymerase-IV/V auxiliary factor (1):
DDU235G0011

Polymerase-IV-positioning factor (5):
DDU361G0009, DDU314G0141, DDU681G0040, DDU613G0464, DDU002G0068

Endoribonuclease (1):
DDU556G1075

SsRNA polymerase (1):
DDU473G0125

MapMan bin: Chromatin organisation > DNA methylation > RNA-directed DNA methylation (RdDM) pathway
Identifier: 12.5.1
Parent bin: Chromatin organisation > DNA methylation
Child terms with annotated genes: Chromatin organisation > DNA methylation > RNA-directed DNA methylation (RdDM) pathway > methyl-DNA-binding factor (SUVH2/9) (2); Chromatin organisation > DNA methylation > RNA-directed DNA methylation (RdDM) pathway > RDR2-polymerase accessory protein (CLSY1/2) (2); Chromatin organisation > DNA methylation > RNA-directed DNA methylation (RdDM) pathway > de novo DNA methylase (DRM) (3); Chromatin organisation > DNA methylation > RNA-directed DNA methylation (RdDM) pathway > siRNA-integrating factor (AGO) (7); Chromatin organisation > DNA methylation > RNA-directed DNA methylation (RdDM) pathway > DNA methylation accessory complex (DDR) (4); Chromatin organisation > DNA methylation > RNA-directed DNA methylation (RdDM) pathway > non-canonical RdDM pathway (1); Chromatin organisation > DNA methylation > RNA-directed DNA methylation (RdDM) pathway > downstream SUVH-DNAJ methylation reader complex (7); Chromatin organisation > DNA methylation > RNA-directed DNA methylation (RdDM) pathway > auxiliary factor (MORC) (12); Chromatin organisation > DNA methylation > RNA-directed DNA methylation (RdDM) pathway > stabilization factor (SGS3) (2); Chromatin organisation > DNA methylation > RNA-directed DNA methylation (RdDM) pathway > regulatory protein (IDN/IDP) (5); Chromatin organisation > DNA methylation > RNA-directed DNA methylation (RdDM) pathway > RNA polymerase-V auxiliary factor (KTF1/SPT5L) (1); Chromatin organisation > DNA methylation > RNA-directed DNA methylation (RdDM) pathway > RNA polymerase-IV/V auxiliary factor (RDM4) (1); Chromatin organisation > DNA methylation > RNA-directed DNA methylation (RdDM) pathway > RNA polymerase-IV-positioning factor (SHH) (5); Chromatin organisation > DNA methylation > RNA-directed DNA methylation (RdDM) pathway > endoribonuclease (DCL3) (1); Chromatin organisation > DNA methylation > RNA-directed DNA methylation (RdDM) pathway > ssRNA polymerase (RDR2) (1)
